Phosphatidylethanolamine biosynthesis in Saccharothrix tamanrassetensis

Class: Phospholipid metabolism. Proteins placed by automatic annotation (unreviewed entries).

Sub-pathway: phosphatidylethanolamine from CDP-diacylglycerol
Step 2 of 2: phosphatidylserine decarboxylase (EC 4.1.1.65). Genes: psd (FHS29_003167, A0A841CGU2)
  a 1,2-diacyl-sn-glycero-3-phospho-L-serine + H(+) = a 1,2-diacyl-sn-glycero-3-phosphoethanolamine + CO2 [RHEA:20828]
